# Biosynthesis of various plant secondary metabolites - Martelella lutilitoris
KEGG pathway mlut00999
Organism: Martelella lutilitoris (Prokaryotes > Bacteria > Alphaproteobacteria > Martelella)
Projected from a reference pathway through KEGG orthologs, so not all of it need apply to this organism.
Class: Metabolism > Biosynthesis of other secondary metabolites

[Reactions]
  L-Methionine => S-Adenosyl-L-methionine. Orthophosphate + Diphosphate + S-Adenosyl-L-methionine <=> ATP + L-Methionine + H2O (R00177, EC 2.5.1.6). Catalysed by S-adenosylmethionine synthetase: JET14_13760.
  cis-beta-D-Glucosyl-2-hydroxycinnamate => cis-2-Hydroxycinnamate. cis-beta-D-Glucosyl-2-hydroxycinnamate + H2O <=> cis-2-Hydroxycinnamate + D-Glucose (R04998, EC 3.2.1.21). Catalysed by beta-glucosidase: JET14_19685; beta-glucosidase: JET14_19060.
  3-Dehydroshikimate => 3,5-Dehydroshikimate. 3-Dehydroshikimate + NADP+ <=> 3,5-Dehydroshikimate + NADPH + H+ (R12885, EC 1.1.1.25). Catalysed by shikimate dehydrogenase: JET14_00220.
